A KEGG organism pathway
Organism: Erythrobacter litoralis DSM 8509 (Prokaryotes > Bacteria > Alphaproteobacteria > Erythrobacter)
Projected from a reference pathway through KEGG orthologs, so not all of it need apply to this organism.

Genes:
* rpoB (Ga0102493_111298): DNA-directed RNA polymerase subunit beta [K03043; EC 2.7.7.6]
* rpoC (Ga0102493_111299): DNA-directed RNA polymerase subunit beta' [K03046; EC 2.7.7.6]
* rpoA (Ga0102493_112174): DNA-directed RNA polymerase subunit alpha [K03040; EC 2.7.7.6]
* Ga0102493_111415: DNA-directed RNA polymerase subunit omega [K03060; EC 2.7.7.6]

Name of this pathway: RNA polymerase - Erythrobacter litoralis DSM 8509
KEGG pathway elq03020
Class: Genetic Information Processing > Transcription
